MapMan bin: Protein biosynthesis > ribosome biogenesis > large ribosomal subunit (LSU) > LSU proteome > component RPL27a
Species: Cardamine hirsuta
Database: MapMan bin assignment (PLAZA 5.0)
Identifier: 17.1.2.1.28
Parent bin: Protein biosynthesis > ribosome biogenesis > large ribosomal subunit (LSU) > LSU proteome

Genes assigned to this bin (2):
- CARHR063830
- CARHR023730
